glycine biosynthesis

Organism: Micromonas pusilla CCMP1545
Source: MpusillaCyc enzyme list, placed on PMN pathways by enzyme name (computationally predicted pathway/genome database)

Reaction steps:
1. L-glutamate + glyoxylate <=> 2-oxoglutarate + glycine (EC 2.6.1.4; GLYCINE-AMINOTRANSFERASE-RXN)
   no enzyme is linked to this step in the database
2. glyoxylate + L-serine <=> glycine + hydroxypyruvate (EC 2.6.1.45; SERINE-GLYOXYLATE-AMINOTRANSFERASE-RXN)
   no enzyme is linked to this step in the database
3. L-threonine <=> glycine + acetaldehyde (EC 4.1.2.48, 4.1.2.5; THREONINE-ALDOLASE-RXN)
   enzyme: threonine aldolase, encoded by MICPUC2.PG.C_50442
4. L-serine + a tetrahydrofolate <=> glycine + a 5,10-methylenetetrahydrofolate + H2O (EC 2.1.2.1; GLYOHMETRANS-RXN)
   enzyme: 5,10-methylenetetrahydrofolate:glycine hydroxymethyltransferase, encoded by MICPUC2.KG.C_70004, MICPUC2.KG.C_130006, MICPUC2.GENEWISE1.C_120342

Genes (4): MICPUC2.PG.C_50442, MICPUC2.KG.C_70004, MICPUC2.KG.C_130006, MICPUC2.GENEWISE1.C_120342

Identifier: GLYSYN2-PWY
Pathway class: Glycine Biosynthesis
Linked pathways: L-threonine -> L-threonine biosynthesis; L-serine -> L-serine biosynthesis I
Evidence in the reference record: computational

Summary (from the reference record of this pathway):
In plants, glycine can be generated from at least three routes. One involves serine hydroxymethyltransferase. Serine hydroxymethyltransferase catalyzes a reversible reaction, the interconversion of serine and glycine. The reaction equilibrium slightly favors glycine production. In leaves, during photorespiration when the high concentration of glycine is produced, the reaction is driven towards serine biosynthesis. In roots and other non-photorespiratory tissues, the enzyme more likely contributes to glycine biosynthesis. The Arabidopsis genome has at least five predicted serine hydroxymethyltransferase genes. Two of them have mitochondrial targeting signals, and the other three don't have any organelle targeting signals and probably cytosolic[PMID 10806255]. However, their molecular functions and in vivo roles remain to be characterized. Another route of glycine biosynthesis is via threonine aldolase, which converts threonine to glycine and acetaldehyde. There are two genes in Arabidopsis encoding functional threonine aldolase. Knock-out mutants of THA1 have a 50-fold buildup of threonine and a 50% decrease of glycine content in seedlings. Knock-out mutants of THA2 is lethal. The THA2 mutant can be rescued by overproduction of threonine deaminase, another route of threonine degradation, indicating that over-accumulation of threonine rather than the decrease of glycine causes the lethal phenotype. It also indicates that glycine production via the threonine aldolase route is not essential in Arabidopsis[PMID 17172352]. Glycine can also be produced from glyoxylate by glyoxylate aminotransferase. There are at least two distinct types of glyoxylate aminotransferase activities in plants. One has primarily serine:glyoxylate aminotransferase activity, the other exhibits primarily glutamate:glyoxylate aminotransferase activity. In Arabidopsis, a single gene, AGT1, encodes the former enzyme, whereas two genes AOAT1 (GGAT1) and AOAT2 (GGAT2) are responsible for the later enzyme activity. Mutations of AGT1 or AOAT1 indicate that both genes are important for photorespiration in the peroxisome[PMID 11309139, 12631323].
